Organism: Solanum tuberosum
Source: MapMan bin assignment (PLAZA 5.0)

Genes assigned to this bin (1):
- ndhI (NADH dehydrogenase subunit I)

MapMan bin: Photosynthesis > photophosphorylation > chlororespiration > NADH dehydrogenase-like (NDH) complex > membrane subcomplex M > component NdhD
Identifier: 1.1.8.1.1.4
Parent bin: Photosynthesis > photophosphorylation > chlororespiration > NADH dehydrogenase-like (NDH) complex > membrane subcomplex M
